# Oxidative phosphorylation - Thermotoga petrophila RKU-10
KEGG pathway tnp00190
Organism: Thermotoga petrophila RKU-10 (Prokaryotes > Bacteria > Thermotogota > Thermotoga)
The steps and any description are KEGG's general ones. This genome's genes are matched to them by orthology.
Class: Metabolism > Energy metabolism

[Reactions]
* Ubiquinone + NADH + H+ => Ubiquinol + NAD+. Ubiquinone + NADH + H+ + 4 H+ <=> Ubiquinol + NAD+ + 4 H+ (R11945, EC 7.1.1.2). Catalysed by NADH-quinone oxidoreductase subunit E: Tnap_0643, Tnap_0857; NADH-quinone oxidoreductase subunit F: Tnap_0641, Tnap_0858.

[Other genes on the map]
* Tnap_1195: ATP synthase F1, alpha subunit [K02111; EC 7.1.2.2, 7.2.2.1]
* Tnap_1197: ATP synthase F1, beta subunit [K02112; EC 7.1.2.2, 7.2.2.1]
* Tnap_1196: ATP synthase F1, gamma subunit [K02115]
* Tnap_1194: ATP synthase F1, delta subunit [K02113]
* Tnap_1198: ATPase, F1 complex, delta/epsilon subunit-like protein [K02114]
* Tnap_1191: ATP synthase F0, [K02108]
* Tnap_1193: ATP synthase F0, [K02109]
* Tnap_1192: ATP synthase F0, [K02110]

[Modules complete in this genome]
* F-type ATPase, prokaryotes and chloroplasts (M00157)
